Organism: Aquilegia coerulea
Source: PlantRegMap
Method: promoter scan with the factor's binding motif, no further support

Genes with the motif in their promoter (493):
Aqcoe6G199500, Aqcoe3G361800, Aqcoe1G308100, Aqcoe4G042600, Aqcoe7G290800, Aqcoe1G015100, Aqcoe2G304800, Aqcoe5G307300, Aqcoe2G235000, Aqcoe5G220800, Aqcoe1G398100, Aqcoe4G204500, Aqcoe2G197200, Aqcoe2G220400, Aqcoe5G365800, Aqcoe4G128500, Aqcoe2G144200, Aqcoe1G068800, Aqcoe6G096400, Aqcoe3G306900, Aqcoe1G101800, Aqcoe6G240600, Aqcoe5G183200, Aqcoe7G186400, Aqcoe5G403400,
Aqcoe1G154500, Aqcoe3G081400, Aqcoe1G488000, Aqcoe1G039400, Aqcoe2G296900, Aqcoe6G270600, Aqcoe1G335000, Aqcoe5G324500, Aqcoe0291s0001, Aqcoe5G198600, Aqcoe3G322200, Aqcoe1G162900, Aqcoe2G230500, Aqcoe3G088300, Aqcoe5G427600, Aqcoe7G306300, Aqcoe7G127000, Aqcoe5G240100, Aqcoe2G206200, Aqcoe7G313200, Aqcoe5G146600, Aqcoe4G129500, Aqcoe2G149600, Aqcoe7G087100, Aqcoe1G044700,
Aqcoe7G374500, Aqcoe1G291500, Aqcoe2G165500, Aqcoe6G249900, Aqcoe7G267300, Aqcoe2G131900, Aqcoe1G270400, Aqcoe2G375500, Aqcoe4G083000, Aqcoe5G441900, Aqcoe4G125200, Aqcoe1G161800, Aqcoe7G355900, Aqcoe5G394100, Aqcoe6G042600, Aqcoe5G365600, Aqcoe3G442800, Aqcoe7G162000, Aqcoe5G347400, Aqcoe3G009500, Aqcoe5G000900, Aqcoe6G124000, Aqcoe4G077600, Aqcoe2G114600, Aqcoe0189s0003,
Aqcoe2G223100, Aqcoe6G196800, Aqcoe6G300800, Aqcoe2G181800, Aqcoe5G200500, Aqcoe1G501900, Aqcoe7G275800, Aqcoe5G092800, Aqcoe3G144200, Aqcoe4G273900, Aqcoe4G053500, Aqcoe3G293300, Aqcoe5G187800, Aqcoe3G231900, Aqcoe0159s0001, Aqcoe5G346900, Aqcoe5G115800, Aqcoe1G064900, Aqcoe6G317000, Aqcoe1G367400, Aqcoe4G257100, Aqcoe4G255500, Aqcoe4G042800, Aqcoe2G098200, Aqcoe5G325900,
Aqcoe3G407400, Aqcoe6G234000, Aqcoe6G146800, Aqcoe7G322600, Aqcoe1G501800, Aqcoe1G387100, Aqcoe5G129000, Aqcoe2G426700, Aqcoe7G049800, Aqcoe6G091900, Aqcoe5G237600, Aqcoe3G265200, Aqcoe1G328200, Aqcoe4G287500, Aqcoe2G246100, Aqcoe5G207500, Aqcoe5G096700, Aqcoe2G148300, Aqcoe1G191900, Aqcoe5G009500, Aqcoe6G175000, Aqcoe7G193900, Aqcoe1G187800, Aqcoe1G363100, Aqcoe1212s0001,
Aqcoe1G486900, Aqcoe3G136300, Aqcoe1G081200, Aqcoe5G413800, Aqcoe5G050900, Aqcoe7G221400, Aqcoe5G188900, Aqcoe7G314300, Aqcoe1G357500, Aqcoe1G419400, Aqcoe4G049200, Aqcoe3G324600, Aqcoe1G381600, Aqcoe1G153600, Aqcoe1G063800, Aqcoe3G044100, Aqcoe5G374700, Aqcoe2G020500, Aqcoe1G182500, Aqcoe3G101300, Aqcoe1G154700, Aqcoe6G058600, Aqcoe3G362800, Aqcoe4G169300, Aqcoe5G112400,
Aqcoe3G334900, Aqcoe1G091200, Aqcoe6G142000, Aqcoe5G451700, Aqcoe1G420900, Aqcoe5G017200, Aqcoe4G300600, Aqcoe5G021500, Aqcoe6G204800, Aqcoe4G174000, Aqcoe5G225600, Aqcoe1G447500, Aqcoe4G275900, Aqcoe3G417700, Aqcoe6G205900, Aqcoe3G222900, Aqcoe4G194900, Aqcoe7G027700, Aqcoe7G111600, Aqcoe2G055100, Aqcoe1G172900, Aqcoe1305s0002, Aqcoe1G082500, Aqcoe7G329600, Aqcoe0026s0001,
Aqcoe6G175600, Aqcoe5G362800, Aqcoe1G219800, Aqcoe2G363500, Aqcoe1G254700, Aqcoe3G048300, Aqcoe4G268500, Aqcoe4G198900, Aqcoe5G147300, Aqcoe3G180200, Aqcoe2G195900, Aqcoe5G062600, Aqcoe4G264400, Aqcoe2G346900, Aqcoe1G232600, Aqcoe6G063400, Aqcoe1G283000, Aqcoe2G097800, Aqcoe3G353600, Aqcoe2G359600, Aqcoe5G051500, Aqcoe5G285200, Aqcoe7G221900, Aqcoe2G111700, Aqcoe3G009400,
Aqcoe7G169300, Aqcoe7G397000, Aqcoe0728s0001, Aqcoe6G160000, Aqcoe1G419000, Aqcoe6G221600, Aqcoe1G204900, Aqcoe7G131400, Aqcoe5G275400, Aqcoe5G226600, Aqcoe5G144500, Aqcoe4G183900, Aqcoe1G020200, Aqcoe3G098800, Aqcoe4G055000, Aqcoe6G064400, Aqcoe1G137500, Aqcoe7G026400, Aqcoe6G058500, Aqcoe4G187500, Aqcoe5G415000, Aqcoe1G220700, Aqcoe1G410200, Aqcoe6G050200, Aqcoe4G152300,
Aqcoe7G363000, Aqcoe1G191700, Aqcoe7G209300, Aqcoe6G179800, Aqcoe2G299400, Aqcoe3G017000, Aqcoe4G126000, Aqcoe1G104500, Aqcoe2G286000, Aqcoe6G265600, Aqcoe6G194700, Aqcoe3G266000, Aqcoe3G225200, Aqcoe5G150400, Aqcoe1G267800, Aqcoe5G318600, Aqcoe5G359200, Aqcoe7G072500, Aqcoe3G180100, Aqcoe2G070200, Aqcoe1G407200, Aqcoe3G156300, Aqcoe4G140700, Aqcoe5G429800, Aqcoe1G007800,
Aqcoe7G432300, Aqcoe3G022600, Aqcoe1G449100, Aqcoe1G470500, Aqcoe2G178800, Aqcoe1G082200, Aqcoe6G320400, Aqcoe1G361600, Aqcoe1G243000, Aqcoe7G206800, Aqcoe7G430800, Aqcoe5G017100, Aqcoe1G179100, Aqcoe6G095000, Aqcoe1G073400, Aqcoe1G101900, Aqcoe4G043000, Aqcoe7G066000, Aqcoe7G203500, Aqcoe2G000100, Aqcoe1G132000, Aqcoe6G029900, Aqcoe6G175900, Aqcoe7G397200, Aqcoe5G084000,
Aqcoe1G191000, Aqcoe5G431700, Aqcoe7G291300, Aqcoe2G099100, Aqcoe3G232000, Aqcoe7G035300, Aqcoe6G072200, Aqcoe2G076400, Aqcoe6G240500, Aqcoe6G179500, Aqcoe1G155900, Aqcoe1G359400, Aqcoe5G453700, Aqcoe6G127600, Aqcoe5G178200, Aqcoe5G407500, Aqcoe7G371400, Aqcoe3G215400, Aqcoe6G073000, Aqcoe1G031500, Aqcoe2G261800, Aqcoe5G185200, Aqcoe4G102900, Aqcoe5G117800, Aqcoe6G267100,
Aqcoe1G165000, Aqcoe1G385200, Aqcoe3G338800, Aqcoe0020s0006, Aqcoe1G327600, Aqcoe1G134600, Aqcoe3G380200, Aqcoe6G124100, Aqcoe7G261100, Aqcoe2G055600, Aqcoe5G368100, Aqcoe5G201600, Aqcoe5G463200, Aqcoe2G056300, Aqcoe5G438900, Aqcoe1G256800, Aqcoe5G299900, Aqcoe5G275900, Aqcoe2G227900, Aqcoe4G055100, Aqcoe5G238500, Aqcoe3G144700, Aqcoe4G286200, Aqcoe7G073100, Aqcoe1G364800,
Aqcoe7G069500, Aqcoe1G089100, Aqcoe7G015400, Aqcoe4G054900, Aqcoe7G220100, Aqcoe2G384900, Aqcoe2G316000, Aqcoe1G229600, Aqcoe4G204000, Aqcoe2G345500, Aqcoe4G170200, Aqcoe7G203400, Aqcoe5G279900, Aqcoe4G040100, Aqcoe5G215500, Aqcoe3G435900, Aqcoe1G173000, Aqcoe4G051500, Aqcoe5G473700, Aqcoe1G484200, Aqcoe3G359700, Aqcoe7G053200, Aqcoe1G228300, Aqcoe1G482100, Aqcoe2G121300,
Aqcoe7G088700, Aqcoe7G107800, Aqcoe4G207200, Aqcoe3G423900, Aqcoe7G266000, Aqcoe2G087800, Aqcoe3G140900, Aqcoe6G188000, Aqcoe3G242100, Aqcoe1G284100, Aqcoe4G110200, Aqcoe7G035900, Aqcoe1G421400, Aqcoe7G119900, Aqcoe6G200000, Aqcoe5G356800, Aqcoe6G000700, Aqcoe5G320100, Aqcoe3G021900, Aqcoe6G173300, Aqcoe1G302300, Aqcoe2G342700, Aqcoe3G117700, Aqcoe1G494000, Aqcoe1G153700,
Aqcoe7G386300, Aqcoe2G029800, Aqcoe3G172900, Aqcoe4G221200, Aqcoe7G001400, Aqcoe3G237300, Aqcoe3G243500, Aqcoe3G088400, Aqcoe5G092200, Aqcoe5G104500, Aqcoe6G095200, Aqcoe1G203700, Aqcoe5G165000, Aqcoe6G034200, Aqcoe5G431600, Aqcoe4G049300, Aqcoe3G175200, Aqcoe1G163400, Aqcoe7G254400, Aqcoe6G258600, Aqcoe1G091800, Aqcoe4G001000, Aqcoe7G147700, Aqcoe4G127500, Aqcoe3G360100,
Aqcoe5G216200, Aqcoe3G226500, Aqcoe6G242700, Aqcoe1G325500, Aqcoe2G341300, Aqcoe4G050500, Aqcoe7G195700, Aqcoe4G303200, Aqcoe5G270000, Aqcoe1G161700, Aqcoe1G343100, Aqcoe3G439300, Aqcoe5G169400, Aqcoe3G214600, Aqcoe5G123500, Aqcoe1G361700, Aqcoe6G211700, Aqcoe5G098700, Aqcoe4G083600, Aqcoe6G162700, Aqcoe6G229700, Aqcoe3G417800, Aqcoe5G421400, Aqcoe3G044400, Aqcoe3G134800,
Aqcoe1G299400, Aqcoe6G299300, Aqcoe2G024100, Aqcoe7G342500, Aqcoe1G387300, Aqcoe4G024200, Aqcoe3G440600, Aqcoe1G194600, Aqcoe2G346600, Aqcoe3G387800, Aqcoe5G157400, Aqcoe1G031400, Aqcoe1G385300, Aqcoe2G223900, Aqcoe2G162800, Aqcoe6G001800, Aqcoe3G035700, Aqcoe3G056400, Aqcoe2G385200, Aqcoe7G001500, Aqcoe7G322700, Aqcoe7G293600, Aqcoe1G497600, Aqcoe5G080700, Aqcoe6G144800,
Aqcoe5G197700, Aqcoe7G258000, Aqcoe1G235200, Aqcoe1G160600, Aqcoe1G301600, Aqcoe5G105900, Aqcoe5G426100, Aqcoe7G356000, Aqcoe7G131300, Aqcoe3G287200, Aqcoe7G341500, Aqcoe3G390200, Aqcoe2G223200, Aqcoe2G299500, Aqcoe7G118500, Aqcoe6G130600, Aqcoe5G405600, Aqcoe7G225400, Aqcoe1G318700, Aqcoe3G079800, Aqcoe5G451800, Aqcoe5G092100, Aqcoe7G048300, Aqcoe1G286500, Aqcoe5G458600,
Aqcoe5G171100, Aqcoe5G148000, Aqcoe4G087300, Aqcoe3G057500, Aqcoe5G016200, Aqcoe7G088000, Aqcoe2G303200, Aqcoe5G001000, Aqcoe5G137100, Aqcoe2G157100, Aqcoe7G288400, Aqcoe3G248900, Aqcoe3G303200, Aqcoe5G281600, Aqcoe5G310200, Aqcoe7G076200, Aqcoe7G007500, Aqcoe5G293200

Regulon: Aqcoe2G263300 targets
